Chondroitin sulfate biosynthesis in Dicrurus megarhynchus

Class: Glycan metabolism. Proteins placed by automatic annotation (unreviewed entries).

Member: protein xylosyltransferase (EC 2.4.2.26). Genes: Xylt2 (DICMEG_R09958, A0A7K9ZAX5), Xylt1 (DICMEG_R09527, A0A7K9ZJU2)
  L-seryl-[protein] + UDP-alpha-D-xylose = 3-O-(beta-D-xylosyl)-L-seryl-[protein] + UDP + H(+) [RHEA:50192]
